1891186.3 (emmamglass/ProbioticsAndWomensHealth): Citrate cycle (TCA cycle)
Organism: Vibrio aphrogenes
12 reactions and 22 genes.
The model file names no subsystems; reactions are grouped by the subsystem or pathway that their identifiers have in BiGG, VMH, KEGG or MetaCyc, so a group may be only a fragment of its pathway.
Gene identifiers with a prefix, such as vfu:vfu_A01671, appear to be sequence matches in KEGG and can belong to other species.

- L-Malate ⇌ Fumarate + H2O in the cytosol. Fumarate Hydratase (EC 4.2.1.2), encoded by vfu:vfu_A01671 or vpa:VP1873 or ccv:CCV52592_0433.
- Succinate + Q ⇌ QH2 + Fumarate in the cytosol. Complex_II (EC 1.3.5.1), encoded by vaf:D1115_01150 or van:VAA_03414 or vcf:IR04_18355 or vmi:AL543_08130 or rbu:PG1C_04320 or vni:VIBNI_A2564 or lhk:LHK_02418 or van:VAA_03415 or vro:BSZ04_09130 or vha:VIBHAR_01353.
- NAD + L-Malate ⇌ NADH + Oxaloacetate + H+ in the cytosol. Malate Dehydrogenase (Nad) (EC 1.1.1.299, 1.1.1.37), encoded by ppr:PBPRA0391.
- H2O + Acetyl-CoA + Oxaloacetate → CoA + H+ + Citrate in the cytosol. Citrate Synthase (EC 2.3.3.1, 2.3.3.16, 2.3.3.3), encoded by vni:VIBNI_A2569.
- Citrate ⇌ H2O + cis-Aconitate in the cytosol. Aconitate Hydratase (EC 4.2.1.3, 4.2.1.4), encoded by hyf:DTO96_101282 or vex:VEA_002570.
- cis-Aconitate + H2O ⇌ Isocitrate in the cytosol. Aconitate Hydratase, Cytoplasmic, Putative / Citrate Hydro-Lyase/Aconitase, Putative (EC 4.2.1.3), encoded by hyf:DTO96_101282 or vex:VEA_002570.
- NADP + Isocitrate ⇌ NADPH + H+ + Oxalosuccinate in the cytosol. Isocitrate:Nadp+ Oxidoreductase (EC 1.1.1.42), encoded by vna:PN96_08360.
- Oxalosuccinate + H+ → CO2 + 2-Oxoglutarate in the cytosol. IDH (ambiguous) (EC 1.1.1.42, 4.1.1.-), encoded by vna:PN96_08360.
- 2-Oxoglutarate + TPP + H+ → 3-Carboxy-1-hydroxypropyl-ThPP + CO2 in the cytosol. 2-Oxoglutarate Dehydrogenase E1 Component, Putative / Oxoglutarate Decarboxylase, Putative / Alpha-Ketoglutaric Dehydrogenase, Putative (EC 1.2.4.2), encoded by vag:N646_2999.
- 3-Carboxy-1-hydroxypropyl-ThPP + Enzyme N6-(lipoyl)lysine ⇌ TPP + S-Succinyldihydrolipoamide-E in the cytosol. 2-oxoglutarate dehydrogenase E1 component, putative / oxoglutarate decarboxylase, putative / alpha-ketoglutaric dehydrogenase, putative (EC 1.2.4.2), encoded by vag:N646_2999.
- Succinyl-CoA + Dihydrolipoamide-E ⇌ S-Succinyldihydrolipoamide-E + CoA in the cytosol. 2-oxoacid dehydrogenase family protein (EC 2.3.1.61), encoded by vex:VEA_004111.
- ATP + CoA + Succinate ⇌ ADP + Phosphate + Succinyl-CoA in the cytosol. Succinate Thiokinase (EC 6.2.1.5), encoded by vfu:vfu_A01236 or thap:FNC98_09250.

Genes: vfu:vfu_A01671, vpa:VP1873, ccv:CCV52592_0433, vaf:D1115_01150, van:VAA_03414, vcf:IR04_18355, vmi:AL543_08130, rbu:PG1C_04320, vni:VIBNI_A2564, lhk:LHK_02418, van:VAA_03415, vro:BSZ04_09130, vha:VIBHAR_01353, hyf:DTO96_101282, vex:VEA_002570, ppr:PBPRA0391, vex:VEA_004111, vni:VIBNI_A2569, vag:N646_2999, vfu:vfu_A01236, thap:FNC98_09250, vna:PN96_08360